# Solute transport > primary active transport > P-type ATPase superfamily > P2 family > P2B-type calcium cation-transporting ATPase (ACA)

Organism: Cardamine hirsuta
Source: MapMan bin assignment (PLAZA 5.0)

Genes assigned to this bin (10):
CARHR167520, CARHR291590, CARHR292810, CARHR237800, CARHR027290, CARHR097050, CARHR270880, CARHR246020, CARHR098860, CARHR136690

Identifier: 24.1.2.2.2
Parent bin: Solute transport > primary active transport > P-type ATPase superfamily > P2 family
